L-tryptophan degradation via kynurenine pathway in Ruegeria denitrificans

Class: Amino-acid degradation. Proteins placed by automatic annotation (unreviewed entries).

Sub-pathway: L-kynurenine from L-tryptophan
Step 1 of 2: tryptophan 2,3-dioxygenase (EC 1.13.11.11). Genes: kynA (RUE5091_04340, A0A0P1IQR1)
  L-tryptophan + O2 = N-formyl-L-kynurenine [RHEA:24536]
